Glycolysis in Absicoccus porci

Class: Carbohydrate degradation. Proteins placed by automatic annotation (unreviewed entries).

Sub-pathway: D-glyceraldehyde 3-phosphate and glycerone phosphate from D-glucose
Step 2 of 4: glucose-6-phosphate isomerase (EC 5.3.1.9). Genes: pgi (EDX97_10030, A0A3N0HX67), EDX97_00065 (A0A3N0I258)
  alpha-D-glucose 6-phosphate = beta-D-fructose 6-phosphate [RHEA:11816]
Step 3 of 4: diphosphate--fructose-6-phosphate 1-phosphotransferase (EC 2.7.1.90). Genes: pfp (EDX97_08455, A0A3N0HY07)
  beta-D-fructose 6-phosphate + diphosphate = beta-D-fructose 1,6-bisphosphate + phosphate + H(+) [RHEA:13613]
Step 3 of 4: 6-phosphofructokinase (EC 2.7.1.11). Genes: pfkA (EDX97_08845, A0A3N0I073)
  beta-D-fructose 6-phosphate + ATP = beta-D-fructose 1,6-bisphosphate + ADP + H(+) [RHEA:16109]

Sub-pathway: D-glyceraldehyde 3-phosphate from glycerone phosphate
Step 1 of 1: triose-phosphate isomerase (EC 5.3.1.1). Genes: tpiA (EDX97_01355, A0A3N0I4J2)
  D-glyceraldehyde 3-phosphate = dihydroxyacetone phosphate [RHEA:18585]

Sub-pathway: pyruvate from D-glyceraldehyde 3-phosphate
Step 2 of 5: phosphoglycerate kinase (EC 2.7.2.3). Genes: pgk (EDX97_01350, A0A3N0I2J4)
  (2R)-3-phosphoglycerate + ATP = (2R)-3-phospho-glyceroyl phosphate + ADP [RHEA:14801]
Step 3 of 5: phosphoglycerate mutase (2,3-diphosphoglycerate-dependent) (EC 5.4.2.11); phosphoglycerate mutase (2,3-diphosphoglycerate-independent) (EC 5.4.2.12). Genes: gpmA (EDX97_08275, A0A3N0I0M0), EDX97_07410 (A0A3N0I0Q7)
  (2R)-2-phosphoglycerate = (2R)-3-phosphoglycerate [RHEA:15901]
Step 4 of 5: phosphopyruvate hydratase (EC 4.2.1.11). Genes: eno (EDX97_08860, A0A3N0HYA1)
  (2R)-2-phosphoglycerate = phosphoenolpyruvate + H2O [RHEA:10164]
Step 5 of 5: pyruvate kinase (EC 2.7.1.40). Genes: pyk (EDX97_10020, A0A3N0HX34)
  pyruvate + ATP = phosphoenolpyruvate + ADP + H(+) [RHEA:18157]
